Glycerophospholipid metabolism in Micrococcus luteus NDB3Y10 (part 1 of 2)
Subsystem of AGORA2 Micrococcus luteus NDB3Y10, a genome-scale metabolic model of Micrococcus luteus NDB3Y10, version 2.01. It holds 125 reactions and 16 genes.
Reactions are grouped by the subsystem they have in other AGORA2 strains.

1. 1-tetradecanoyl-sn-glycerol 3-phosphate O-acyltransferase (n-C12:0) (AGPAT120), EC 2.3.1.51
   1-acyl-sn-glycerol 3-phosphate(2-) + Dodecanoyl-ACP (n-C12:0ACP) → acyl carrier protein + 1,2-didodecanoyl-sn-glycerol 3-phosphate  (cytoplasm)
   Genes: Micrococcus_luteus_NDB3Y10__.RAST.CDS.882 or Micrococcus_luteus_NDB3Y10__.RAST.CDS.2099 or Micrococcus_luteus_NDB3Y10__.RAST.CDS.433
   MetaNetX MNXR68311

2. 2-methylbutanoyl-CoA[acyl-carrier-protein] transferase (2MBCOATA), EC 2.3.1.180
   2-methylbutanoyl-CoA(4-) + acyl carrier protein ⇌ 2-methylbutanoyl-ACP,2-methylbutyryl-ACP + CoA  (cytoplasm)
   Genes: Micrococcus_luteus_NDB3Y10__.RAST.CDS.1999
   MetaNetX MNXR53357

3. 14-methyl-hexa-decanoyl-ACP[acyl-carrier-protein] transferase (AIHPDCOATA), EC 2.3.1.180
   14-methyl-hexa-decanoyl-ACP + CoA ⇌ acyl carrier protein + fa12coa,Anteiso-C17:0 CoA Anteisoheptadecanoyl-CoA  (cytoplasm)
   Genes: Micrococcus_luteus_NDB3Y10__.RAST.CDS.1999
   MetaNetX MNXR53361

4. 12-methyl-tetra-decanoyl-ACP[acyl-carrier-protein] transferase (AIPDCOATA), EC 2.3.1.180
   12-methyl-tetra-decanoyl-ACP + CoA ⇌ acyl carrier protein + fa4coa,Anteiso-C15:0 CoA Anteisopentadecanoyl-CoA  (cytoplasm)
   Genes: Micrococcus_luteus_NDB3Y10__.RAST.CDS.1999
   MetaNetX MNXR53360

5. 2-methylpropionyl-CoA[acyl-carrier-protein] transferase (IBCOATA), EC 2.3.1.180
   acyl carrier protein + isobutyryl-CoA(4-) ⇌ 2-methylpropionyl-ACP,isobutyryl-ACP + CoA  (cytoplasm)
   Genes: Micrococcus_luteus_NDB3Y10__.RAST.CDS.1999
   MetaNetX MNXR53359

6. 14-methyl-pentadecanoyl-ACP[acyl-carrier-protein] transferase (IHDCOATA), EC 2.3.1.180
   14-methyl-pentadecanoyl-ACP + CoA ⇌ acyl carrier protein + fa6coa,Iso-C16:0 CoA Isohexadecanoyl-CoA  (cytoplasm)
   Genes: Micrococcus_luteus_NDB3Y10__.RAST.CDS.1999
   MetaNetX MNXR53365

7. 15-methyl-hexa-decanoyl-ACP[acyl-carrier-protein] transferase (IHPDCOATA), EC 2.3.1.180
   15-methyl-hexa-decanoyl-ACP + CoA ⇌ acyl carrier protein + fa11coa, Iso-C17:0 CoA Isoheptadecanoyl-CoA  (cytoplasm)
   Genes: Micrococcus_luteus_NDB3Y10__.RAST.CDS.1999
   MetaNetX MNXR53363

8. 13-methyl-tetra-decanoyl-ACP[acyl-carrier-protein] transferase (IPDCOATA), EC 2.3.1.180
   13-methyl-tetra-decanoyl-ACP + CoA ⇌ acyl carrier protein + fa3coa,Iso-C15:0 CoA Isopentadecanoyl-CoA  (cytoplasm)
   Genes: Micrococcus_luteus_NDB3Y10__.RAST.CDS.1999
   MetaNetX MNXR53362

9. 12-methyl-tridecanoyl-ACP[acyl-carrier-protein] transferase (ITDCOATA), EC 2.3.1.180
   12-methyl-tridecanoyl-ACP + CoA ⇌ acyl carrier protein + fa1coa,Iso-C14:0 CoA Isotetradecanoyl-CoA  (cytoplasm)
   Genes: Micrococcus_luteus_NDB3Y10__.RAST.CDS.1999
   MetaNetX MNXR53364

10. 3-methylbutanoyl-CoA[acyl-carrier-protein] transferase (IVCOATA), EC 2.3.1.180
   acyl carrier protein + Isovaleryl-CoA ⇌ 3-methylbutanoyl-ACP,isovaleryl-ACP + CoA  (cytoplasm)
   Genes: Micrococcus_luteus_NDB3Y10__.RAST.CDS.1999
   MetaNetX MNXR53358

11. hexadecanoyl-ACP[acyl-carrier-protein] transferase (PMTCOATA), EC 2.3.1.180
   CoA + Palmitoyl-ACP (n-C16:0ACP) ⇌ acyl carrier protein + Palmitoyl-CoA (n-C16:0CoA)  (cytoplasm)
   Genes: Micrococcus_luteus_NDB3Y10__.RAST.CDS.1999
   MetaNetX MNXR78083

12. stearyl-ACP[acyl-carrier-protein] transferase (STCOATA), EC 2.3.1.180
   CoA + Octadecanoyl-ACP (n-C18:0ACP) ⇌ acyl carrier protein + Stearoyl-CoA (n-C18:0CoA)  (cytoplasm)
   Genes: Micrococcus_luteus_NDB3Y10__.RAST.CDS.1999
   MetaNetX MNXR53368

13. tetradecanoyl-ACP[acyl-carrier-protein] transferase (TDCOATA), EC 2.3.1.180
   CoA + Myristoyl-ACP (n-C14:0ACP) ⇌ acyl carrier protein + Tetradecanoyl-CoA (n-C14:0CoA)  (cytoplasm)
   Genes: Micrococcus_luteus_NDB3Y10__.RAST.CDS.1999
   MetaNetX MNXR53366

14. myristoyl-1-acylglycerol-3-phosphate O-acyltransferase (ACOAAGPAT140), EC 2.3.1.51
   1-tetradecanoyl-sn-glycerol 3-phosphate + Tetradecanoyl-CoA (n-C14:0CoA) → CoA + 1,2-ditetradecanoyl-sn-glycerol 3-phosphate  (cytoplasm)
   Genes: Micrococcus_luteus_NDB3Y10__.RAST.CDS.2099 or Micrococcus_luteus_NDB3Y10__.RAST.CDS.882 or Micrococcus_luteus_NDB3Y10__.RAST.CDS.433
   MetaNetX MNXR94333

15. CDP-diacylglycerol synthetase (n-C14:0) (DASYN140), EC 2.7.7.41
   CTP + H+ + 1,2-ditetradecanoyl-sn-glycerol 3-phosphate → CDP-1,2-ditetradecanoylglycerol + Diphosphate  (cytoplasm)
   Genes: Micrococcus_luteus_NDB3Y10__.RAST.CDS.604
   MetaNetX MNXR82152

16. Phosphatidylglycerol synthase (n-C14:0) (PGSA140), EC 2.7.8.5
   CDP-1,2-ditetradecanoylglycerol + Glycerol 3-phosphate → CMP + H+ + Phosphatidylglycerophosphate (ditetradecanoyl, n-C14:0)  (cytoplasm)
   Genes: Micrococcus_luteus_NDB3Y10__.RAST.CDS.1167 or Micrococcus_luteus_NDB3Y10__.RAST.CDS.596 or Micrococcus_luteus_NDB3Y10__.RAST.CDS.806
   MetaNetX MNXR69693

17. stearoyl-1-acylglycerol-3-phosphate O-acyltransferase (ACOAAGPAT180), EC 2.3.1.51
   1-octadecanoyl-sn-glycerol 3-phosphate + Stearoyl-CoA (n-C18:0CoA) → CoA + 1,2-dioctadecanoyl-sn-glycerol 3-phosphate  (cytoplasm)
   Genes: Micrococcus_luteus_NDB3Y10__.RAST.CDS.2099 or Micrococcus_luteus_NDB3Y10__.RAST.CDS.882 or Micrococcus_luteus_NDB3Y10__.RAST.CDS.433
   MetaNetX MNXR94334

18. CDP-diacylglycerol synthetase (n-C18:0) (DASYN180), EC 2.7.7.41
   CTP + H+ + 1,2-dioctadecanoyl-sn-glycerol 3-phosphate → CDP-1,2-dioctadecanoylglycerol + Diphosphate  (cytoplasm)
   Genes: Micrococcus_luteus_NDB3Y10__.RAST.CDS.604
   MetaNetX MNXR82154

19. Phosphatidylglycerol synthase (n-C18:0) (PGSA180), EC 2.7.8.5
   CDP-1,2-dioctadecanoylglycerol + Glycerol 3-phosphate → CMP + H+ + Phosphatidylglycerophosphate (dioctadecanoyl, n-C18:0)  (cytoplasm)
   Genes: Micrococcus_luteus_NDB3Y10__.RAST.CDS.806 or Micrococcus_luteus_NDB3Y10__.RAST.CDS.596 or Micrococcus_luteus_NDB3Y10__.RAST.CDS.1167
   MetaNetX MNXR69698

20. phosphatidylglycerol phosphate phosphatase (n-C18:0) (PGPP180), EC 3.1.3.27
   H2O + Phosphatidylglycerophosphate (dioctadecanoyl, n-C18:0) → Phosphatidylglycerol (dioctadecanoyl, n-C18:0) + phosphate  (cytoplasm)
   MetaNetX MNXR69686

21. stearoyl-cardiolipin synthase (CLPNS180), EC 2.7.8.-
   2 Phosphatidylglycerol (dioctadecanoyl, n-C18:0) ⇌ cardiolipin (tetraoctadecanoyl, n-C18:0) + Glycerol  (cytoplasm)
   Genes: Micrococcus_luteus_NDB3Y10__.RAST.CDS.1258
   MetaNetX MNXR80555

22. myristoyl-cardiolipin synthase (CLPNS140), EC 2.7.8.-
   2 Phosphatidylglycerol (ditetradecanoyl, n-C14:0) ⇌ cardiolipin (tetratetradecanoyl, n-C14:0) + Glycerol  (cytoplasm)
   Genes: Micrococcus_luteus_NDB3Y10__.RAST.CDS.1258
   MetaNetX MNXR94338

23. palmitoyl-cardiolipin synthase (CLPNS160), EC 2.7.8.-
   2 Phosphatidylglycerol (dihexadecanoyl, n-C16:0) ⇌ cardiolipin (tetrahexadecanoyl, n-C16:0) + Glycerol  (cytoplasm)
   Genes: Micrococcus_luteus_NDB3Y10__.RAST.CDS.1258
   MetaNetX MNXR80553

24. anteisopentadecanoyl-cardiolipin synthase (CLPNSAI15), EC 2.7.8.-
   2 Phosphatidylglycerol (12-methyl-tetradecanoyl, anteiso-C15) ⇌ cardiolipin (12-methyl-tetradecanoyl, anteiso-C15) + Glycerol  (cytoplasm)
   Genes: Micrococcus_luteus_NDB3Y10__.RAST.CDS.1258
   MetaNetX MNXR80560

25. anteisoheptadecanoyl-cardiolipin synthase (CLPNSAI17), EC 2.7.8.-
   2 Phosphatidylglycerol (14-methyl-hexadecanoyl, anteiso-C17) ⇌ cardiolipin (14-methyl-hexadecanoyl, anteiso-C17) + Glycerol  (cytoplasm)
   Genes: Micrococcus_luteus_NDB3Y10__.RAST.CDS.1258
   MetaNetX MNXR80557

26. isotetradecanoyl-cardiolipin synthase (CLPNSI14), EC 2.7.8.-
   2 Phosphatidylglycerol (12-methyltridecanoyl, iso-C14) ⇌ cardiolipin (12-methyl-tridecanoyl, iso-C14) + Glycerol  (cytoplasm)
   Genes: Micrococcus_luteus_NDB3Y10__.RAST.CDS.1258
   MetaNetX MNXR80558

27. isopentadecanoyl-cardiolipin synthase (CLPNSI15), EC 2.7.8.-
   2 Phosphatidylglycerol (13-methyltetradecanoyl, iso-C15) ⇌ cardiolipin (13-methyl-tetradecanoyl, iso-C15) + Glycerol  (cytoplasm)
   Genes: Micrococcus_luteus_NDB3Y10__.RAST.CDS.1258
   MetaNetX MNXR80559

28. isohexadecanoyl-cardiolipin synthase (CLPNSI16), EC 2.7.8.-
   2 Phosphatidylglycerol (14-methylpentadecanoyl, iso-C16) ⇌ cardiolipin (14-methyl-pentadecanoyl, iso-C16) + Glycerol  (cytoplasm)
   Genes: Micrococcus_luteus_NDB3Y10__.RAST.CDS.1258
   MetaNetX MNXR80561

29. isoheptadecanoyl-cardiolipin synthase (CLPNSI17), EC 2.7.8.-
   2 Phosphatidylglycerol (15-methyl-hexadecanoyl, iso-C17) ⇌ cardiolipin (15-methyl-hexadecanoyl, iso-C17) + Glycerol  (cytoplasm)
   Genes: Micrococcus_luteus_NDB3Y10__.RAST.CDS.1258
   MetaNetX MNXR80556

30. Glycerol Kinase (GLYK), EC 2.7.1.30
   ATP + Glycerol → ADP + Glycerol 3-phosphate + H+  (cytoplasm)
   Genes: Micrococcus_luteus_NDB3Y10__.RAST.CDS.1900
   Rhea 21647; KEGG R00847; MetaNetX MNXR100348

31. glycerol-3-phosphate acyltransferase (C18:0) (G3PAT180), EC 2.3.1.15
   Glycerol 3-phosphate + Octadecanoyl-ACP (n-C18:0ACP) → 1-octadecanoyl-sn-glycerol 3-phosphate + acyl carrier protein  (cytoplasm)
   MetaNetX MNXR82926

32. 1-octadecanoyl-sn-glycerol 3-phosphate O-acyltransferase (n-C18:0) (AGPAT180), EC 2.3.1.51
   1-octadecanoyl-sn-glycerol 3-phosphate + Octadecanoyl-ACP (n-C18:0ACP) → acyl carrier protein + 1,2-dioctadecanoyl-sn-glycerol 3-phosphate  (cytoplasm)
   Genes: Micrococcus_luteus_NDB3Y10__.RAST.CDS.433 or Micrococcus_luteus_NDB3Y10__.RAST.CDS.882 or Micrococcus_luteus_NDB3Y10__.RAST.CDS.2099
   MetaNetX MNXR81586

33. Lysophospholipase L1 (2-acylglycerophosphotidate, n-C18:0) (LPLIPAL1A180), EC 3.1.1.5
   1-octadecanoyl-sn-glycerol 3-phosphate + H2O → Glycerol 3-phosphate + H+ + octadecanoate (n-C18:0)  (cytoplasm)
   Genes: Micrococcus_luteus_NDB3Y10__.RAST.CDS.69
   MetaNetX MNXR69336

34. anteisoheptadecanoyl-glycerol-3-phosphate O-acyltransferase (G3PATAI17), EC 2.3.1.15
   fa12coa,Anteiso-C17:0 CoA Anteisoheptadecanoyl-CoA + Glycerol 3-phosphate → 1-anteisoheptadecanoyl-sn-glycerol 3-phosphate (14-methyl-hexadecanoyl, anteiso-C17) + CoA  (cytoplasm)
   MetaNetX MNXR28663

35. anteisoheptadecanoyl-1-acylglycerol-3-phosphate O-acyltransferase (ACOAAGPATAI17), EC 2.3.1.51
   1-anteisoheptadecanoyl-sn-glycerol 3-phosphate (14-methyl-hexadecanoyl, anteiso-C17) + fa12coa,Anteiso-C17:0 CoA Anteisoheptadecanoyl-CoA → CoA + 1,2-dianteisoheptadecanoyl-sn-glycerol 3-phosphate (14-methyl-hexadecanoyl, anteiso-C17)  (cytoplasm)
   Genes: Micrococcus_luteus_NDB3Y10__.RAST.CDS.2099 or Micrococcus_luteus_NDB3Y10__.RAST.CDS.882 or Micrococcus_luteus_NDB3Y10__.RAST.CDS.433
   MetaNetX MNXR28671

36. anteisoheptadecanoyl-phosphatidate cytidylyltransferase (DASYNAI17), EC 2.7.7.41
   CTP + H+ + 1,2-dianteisoheptadecanoyl-sn-glycerol 3-phosphate (14-methyl-hexadecanoyl, anteiso-C17) → CDP-1,2-dianteisoheptadecanoylglycerol (14-methyl-hexadecanoyl, anteiso-C17) + Diphosphate  (cytoplasm)
   Genes: Micrococcus_luteus_NDB3Y10__.RAST.CDS.604
   MetaNetX MNXR80502

37. anteisoheptadecanoyl-CDPdiacylglycerolsn-glycerol-3-phosphate 3-phosphatidyltransferase (PGSAAI17), EC 2.7.8.5
   CDP-1,2-dianteisoheptadecanoylglycerol (14-methyl-hexadecanoyl, anteiso-C17) + Glycerol 3-phosphate → CMP + H+ + Phosphatidylglycerophosphate (14-methyl-hexadecanoyl, anteiso-C17)  (cytoplasm)
   Genes: Micrococcus_luteus_NDB3Y10__.RAST.CDS.596 or Micrococcus_luteus_NDB3Y10__.RAST.CDS.806 or Micrococcus_luteus_NDB3Y10__.RAST.CDS.1167
   MetaNetX MNXR28717

38. anteisoheptadecanoyl-Phosphatidylglycerophosphate phosphohydrolase (PGPPAI17), EC 3.1.3.27
   H2O + Phosphatidylglycerophosphate (14-methyl-hexadecanoyl, anteiso-C17) → Phosphatidylglycerol (14-methyl-hexadecanoyl, anteiso-C17) + phosphate  (cytoplasm)
   MetaNetX MNXR28723

39. anteisoheptadecanoyl-CDPdiacylglycerol-serine O-phosphatidyltransferase (PSSAAI17), EC 2.7.8.8
   CDP-1,2-dianteisoheptadecanoylglycerol (14-methyl-hexadecanoyl, anteiso-C17) + L-serine → CMP + H+ + Phosphatidylserine (14-methyl-hexadecanoyl, anteiso-C17)  (cytoplasm)
   MetaNetX MNXR28684

40. anteisoheptadecanoyl-phosphatidylserine decarboxylase (PSDAI17), EC 4.1.1.65
   H+ + Phosphatidylserine (14-methyl-hexadecanoyl, anteiso-C17) → CO2 + Phosphatidylethanolamine (14-methyl-hexadecanoyl, anteiso-C17)  (cytoplasm)
   MetaNetX MNXR28690

41. isoheptadecanoyl-glycerol-3-phosphate O-acyltransferase (G3PATI17), EC 2.3.1.15
   Glycerol 3-phosphate + fa11coa, Iso-C17:0 CoA Isoheptadecanoyl-CoA → 1-isoheptadecanoyl-sn-glycerol 3-phosphate (15-methyl-hexadecanoyl, iso-C17) + CoA  (cytoplasm)
   MetaNetX MNXR28662

42. isoheptadecanoyl-1-acylglycerol-3-phosphate O-acyltransferase (ACOAAGPATI17), EC 2.3.1.51
   1-isoheptadecanoyl-sn-glycerol 3-phosphate (15-methyl-hexadecanoyl, iso-C17) + fa11coa, Iso-C17:0 CoA Isoheptadecanoyl-CoA → CoA + 1,2-diisoheptadecanoyl-sn-glycerol 3-phosphate (15-methyl-hexadecanoyl, iso-C17)  (cytoplasm)
   Genes: Micrococcus_luteus_NDB3Y10__.RAST.CDS.433 or Micrococcus_luteus_NDB3Y10__.RAST.CDS.882 or Micrococcus_luteus_NDB3Y10__.RAST.CDS.2099
   MetaNetX MNXR28672

43. isoheptadecanoyl-phosphatidate cytidylyltransferase (DASYNI17), EC 2.7.7.41
   CTP + H+ + 1,2-diisoheptadecanoyl-sn-glycerol 3-phosphate (15-methyl-hexadecanoyl, iso-C17) → CDP-1,2-diisoheptadecanoylglycerol (15-methyl-hexadecanoyl, iso-C17) + Diphosphate  (cytoplasm)
   Genes: Micrococcus_luteus_NDB3Y10__.RAST.CDS.604
   MetaNetX MNXR80501

44. isoheptadecanoyl-CDPdiacylglycerolsn-glycerol-3-phosphate 3-phosphatidyltransferase (PGSAI17), EC 2.7.8.5
   CDP-1,2-diisoheptadecanoylglycerol (15-methyl-hexadecanoyl, iso-C17) + Glycerol 3-phosphate → CMP + H+ + Phosphatidylglycerophosphate (15-methyl-hexadecanoyl, iso-C17)  (cytoplasm)
   Genes: Micrococcus_luteus_NDB3Y10__.RAST.CDS.806 or Micrococcus_luteus_NDB3Y10__.RAST.CDS.596 or Micrococcus_luteus_NDB3Y10__.RAST.CDS.1167
   MetaNetX MNXR28716

45. isoheptadecanoyl-Phosphatidylglycerophosphate phosphohydrolase (PGPPI17), EC 3.1.3.27
   H2O + Phosphatidylglycerophosphate (15-methyl-hexadecanoyl, iso-C17) → Phosphatidylglycerol (15-methyl-hexadecanoyl, iso-C17) + phosphate  (cytoplasm)
   MetaNetX MNXR28722

46. isoheptadecanoyl-CDPdiacylglycerol-serine O-phosphatidyltransferase (PSSAI17), EC 2.7.8.8
   CDP-1,2-diisoheptadecanoylglycerol (15-methyl-hexadecanoyl, iso-C17) + L-serine → CMP + H+ + Phosphatidylserine (15-methyl-hexadecanoyl, iso-C17)  (cytoplasm)
   MetaNetX MNXR28683

47. isoheptadecanoyl-phosphatidylserine decarboxylase (PSDI17), EC 4.1.1.65
   H+ + Phosphatidylserine (15-methyl-hexadecanoyl, iso-C17) → CO2 + Phosphatidylethanolamine (15-methyl-hexadecanoyl, iso-C17)  (cytoplasm)
   MetaNetX MNXR28689

48. glycerol-3-phosphate cytidylyltransferase (G3PCT), EC 2.7.7.39
   CTP + Glycerol 3-phosphate + H+ → CDPglycerol + Diphosphate  (cytoplasm)
   MetaNetX MNXR99874

49. Glycerol-3-Phosphate Dehydrogenase (NAD) (G3PD1), EC 1.1.1.94
   Glycerol 3-phosphate + NAD+ ⇌ Dihydroxyacetone phosphate + H+ + NADH  (cytoplasm)
   Genes: Micrococcus_luteus_NDB3Y10__.RAST.CDS.2100
   MetaNetX MNXR2438

50. Alkaline Phosphatase (ALKP), EC 3.1.3.1
   Dihydroxyacetone phosphate + H2O → glycerone + phosphate  (cytoplasm)
   Genes: Micrococcus_luteus_NDB3Y10__.RAST.CDS.2140
   MetaNetX MNXR662

51. glycerol-3-phosphate dehydrogenase (NADP) (G3PD2), EC 1.1.1.94
   Glycerol 3-phosphate + NADP+ → Dihydroxyacetone phosphate + H+ + NADPH  (cytoplasm)
   Genes: Micrococcus_luteus_NDB3Y10__.RAST.CDS.2100
   Rhea 11099; KEGG R00844; MetaNetX MNXR99877

52. Phosphatidylglycerol synthase (n-C12:0) (PGSA120), EC 2.7.8.5
   CDP-1,2-didodecanoylglycerol + Glycerol 3-phosphate → CMP + H+ + Phosphatidylglycerophosphate (didodecanoyl, n-C12:0)  (cytoplasm)
   Genes: Micrococcus_luteus_NDB3Y10__.RAST.CDS.806 or Micrococcus_luteus_NDB3Y10__.RAST.CDS.596 or Micrococcus_luteus_NDB3Y10__.RAST.CDS.1167
   MetaNetX MNXR69692

53. Phosphatidylglycerol synthase (n-C14:1) (PGSA141), EC 2.7.8.5
   CDP-1,2-ditetradec-7-enoylglycerol + Glycerol 3-phosphate → CMP + H+ + Phosphatidylglycerophosphate (ditetradec-7-enoyl, n-C14:1)  (cytoplasm)
   Genes: Micrococcus_luteus_NDB3Y10__.RAST.CDS.596 or Micrococcus_luteus_NDB3Y10__.RAST.CDS.806 or Micrococcus_luteus_NDB3Y10__.RAST.CDS.1167
   MetaNetX MNXR69694

54. Phosphatidylglycerol synthase (n-C16:0) (PGSA160), EC 2.7.8.5
   CDP-1,2-dihexadecanoylglycerol + Glycerol 3-phosphate → CMP + H+ + Phosphatidylglycerophosphate (dihexadecanoyl, n-C16:0)  (cytoplasm)
   Genes: Micrococcus_luteus_NDB3Y10__.RAST.CDS.1167 or Micrococcus_luteus_NDB3Y10__.RAST.CDS.806 or Micrococcus_luteus_NDB3Y10__.RAST.CDS.596
   MetaNetX MNXR69695

55. Phosphatidylglycerol synthase (n-C16:1) (PGSA161), EC 2.7.8.5
   CDP-1,2-dihexadec-9-enoylglycerol + Glycerol 3-phosphate → CMP + H+ + Phosphatidylglycerophosphate (dihexadec-9-enoyl, n-C16:1)  (cytoplasm)
   Genes: Micrococcus_luteus_NDB3Y10__.RAST.CDS.1167 or Micrococcus_luteus_NDB3Y10__.RAST.CDS.596 or Micrococcus_luteus_NDB3Y10__.RAST.CDS.806
   MetaNetX MNXR69697

56. Phosphatidylglycerol synthase (n-C18:1) (PGSA181), EC 2.7.8.5
   CDP-1,2-dioctadec-11-enoylglycerol + Glycerol 3-phosphate → CMP + H+ + Phosphatidylglycerophosphate (dioctadec-11-enoyl, n-C18:1)  (cytoplasm)
   Genes: Micrococcus_luteus_NDB3Y10__.RAST.CDS.806 or Micrococcus_luteus_NDB3Y10__.RAST.CDS.596 or Micrococcus_luteus_NDB3Y10__.RAST.CDS.1167
   MetaNetX MNXR69699

57. anteisopentadecanoyl-CDPdiacylglycerolsn-glycerol-3-phosphate 3-phosphatidyltransferase (PGSAAI15), EC 2.7.8.5
   CDP-1,2-dianteisopentadecanoylglycerol (12-methyl-tetradecanoyl, anteiso-C15) + Glycerol 3-phosphate → CMP + H+ + Phosphatidylglycerophosphate (12-methyl-tetradecanoyl, anteiso-C15)  (cytoplasm)
   Genes: Micrococcus_luteus_NDB3Y10__.RAST.CDS.596 or Micrococcus_luteus_NDB3Y10__.RAST.CDS.806 or Micrococcus_luteus_NDB3Y10__.RAST.CDS.1167
   MetaNetX MNXR28720

58. isotetradecanoyl-CDPdiacylglycerolsn-glycerol-3-phosphate 3-phosphatidyltransferase (PGSAI14), EC 2.7.8.5
   CDP-1,2-diisotetradecanoylglycerol (12-methyl-tridecanoyl, iso-C14) + Glycerol 3-phosphate → CMP + H+ + Phosphatidylglycerophosphate (12-methyltridecanoyl, iso-C14)  (cytoplasm)
   Genes: Micrococcus_luteus_NDB3Y10__.RAST.CDS.1167 or Micrococcus_luteus_NDB3Y10__.RAST.CDS.596 or Micrococcus_luteus_NDB3Y10__.RAST.CDS.806
   MetaNetX MNXR28718

59. isopentadecanoyl-CDPdiacylglycerolsn-glycerol-3-phosphate 3-phosphatidyltransferase (PGSAI15), EC 2.7.8.5
   CDP-1,2-diisopentadecanoylglycerol (13-methyl-tetradecanoyl, iso-C15) + Glycerol 3-phosphate → CMP + H+ + Phosphatidylglycerophosphate (13-methyltetradecanoyl, iso-C15)  (cytoplasm)
   Genes: Micrococcus_luteus_NDB3Y10__.RAST.CDS.806 or Micrococcus_luteus_NDB3Y10__.RAST.CDS.596 or Micrococcus_luteus_NDB3Y10__.RAST.CDS.1167
   MetaNetX MNXR28719

60. isohexadecanoyl-CDPdiacylglycerolsn-glycerol-3-phosphate 3-phosphatidyltransferase (PGSAI16), EC 2.7.8.5
   CDP-1,2-diisohexadecanoylglycerol (14-methyl-pentadecanoyl, iso-C16) + Glycerol 3-phosphate → CMP + H+ + Phosphatidylglycerophosphate (14-methylpentadecanoyl, iso-C16)  (cytoplasm)
   Genes: Micrococcus_luteus_NDB3Y10__.RAST.CDS.596 or Micrococcus_luteus_NDB3Y10__.RAST.CDS.806 or Micrococcus_luteus_NDB3Y10__.RAST.CDS.1167
   MetaNetX MNXR28721

61. Phosphatidylserine syntase (n-C18:0) (PSSA180), EC 2.7.8.8
   CDP-1,2-dioctadecanoylglycerol + L-serine → CMP + H+ + phosphatidylserine (dioctadecanoyl, n-C18:0)  (cytoplasm)
   MetaNetX MNXR69817

62. Phosphatidylserine decarboxylase (n-C18:0) (PSD180), EC 4.1.1.65
   H+ + phosphatidylserine (dioctadecanoyl, n-C18:0) → CO2 + phosphatidylethanolamine (dioctadecanoyl, n-C18:0)  (cytoplasm)
   MetaNetX MNXR69806

63. palmitoyl-1-acylglycerol-3-phosphate O-acyltransferase (ACOAAGPAT160), EC 2.3.1.51
   1-hexadecanoyl-sn-glycerol 3-phosphate + Palmitoyl-CoA (n-C16:0CoA) → CoA + 1,2-dihexadecanoyl-sn-glycerol 3-phosphate  (cytoplasm)
   Genes: Micrococcus_luteus_NDB3Y10__.RAST.CDS.433 or Micrococcus_luteus_NDB3Y10__.RAST.CDS.882 or Micrococcus_luteus_NDB3Y10__.RAST.CDS.2099
   MetaNetX MNXR94332

64. CDP-diacylglycerol synthetase (n-C16:0) (DASYN160), EC 2.7.7.41
   CTP + H+ + 1,2-dihexadecanoyl-sn-glycerol 3-phosphate → CDP-1,2-dihexadecanoylglycerol + Diphosphate  (cytoplasm)
   Genes: Micrococcus_luteus_NDB3Y10__.RAST.CDS.604
   MetaNetX MNXR82153